Organism: Metarhizium album ARSEF 1941. Proteins placed by automatic annotation (unreviewed entries).

Sub-pathway: L-histidine from 5-phospho-alpha-D-ribose 1-diphosphate
Step 1 of 9: ATP phosphoribosyltransferase (EC 2.4.2.17). Genes: MAM_03713 (A0A0B2WYB5)
  1-(5-phospho-beta-D-ribosyl)-ATP + diphosphate = 5-phospho-alpha-D-ribose 1-diphosphate + ATP [RHEA:18473]
Step 3 of 9: phosphoribosyl-AMP cyclohydrolase (EC 3.5.4.19); phosphoribosyl-ATP diphosphatase (EC 3.6.1.31); histidinol dehydrogenase (EC 1.1.1.23). Genes: MAM_05311 (A0A0B2WV43)
  1-(5-phospho-beta-D-ribosyl)-5'-AMP + H2O = 1-(5-phospho-beta-D-ribosyl)-5-[(5-phospho-beta-D-ribosylamino)methylideneamino]imidazole-4-carboxamide [RHEA:20049]
  1-(5-phospho-beta-D-ribosyl)-ATP + H2O = 1-(5-phospho-beta-D-ribosyl)-5'-AMP + diphosphate + H(+) [RHEA:22828]
  L-histidinol + 2 NAD(+) + H2O = L-histidine + 2 NADH + 3 H(+) [RHEA:20641]
Step 4 of 9: 1-(5-phosphoribosyl)-5-[(5-phosphoribosylamino)methylideneamino]imidazole-4-carboxamide isomerase (EC 5.3.1.16). Genes: MAM_02356 (A0A0B2WZM3)
  1-(5-phospho-beta-D-ribosyl)-5-[(5-phospho-beta-D-ribosylamino)methylideneamino]imidazole-4-carboxamide = 5-[(5-phospho-1-deoxy-D-ribulos-1-ylimino)methylamino]-1-(5-phospho-beta-D-ribosyl)imidazole-4-carboxamide [RHEA:15469]
Step 5 of 9: imidazole glycerol-phosphate synthase (EC 4.3.2.10); glutaminase (EC 3.5.1.2). Genes: MAM_05577 (A0A0B2WSN8)
  5-[(5-phospho-1-deoxy-D-ribulos-1-ylimino)methylamino]-1-(5-phospho-beta-D-ribosyl)imidazole-4-carboxamide + L-glutamine = D-erythro-1-(imidazol-4-yl)glycerol 3-phosphate + 5-amino-1-(5-phospho-beta-D-ribosyl)imidazole-4-carboxamide + L-glutamate + H(+) [RHEA:24793]
  L-glutamine + H2O = L-glutamate + NH4(+) [RHEA:15889]
Step 6 of 9: imidazoleglycerol-phosphate dehydratase (EC 4.2.1.19). Genes: MAM_02212 (A0A0B2X244)
  D-erythro-1-(imidazol-4-yl)glycerol 3-phosphate = 3-(imidazol-4-yl)-2-oxopropyl phosphate + H2O [RHEA:11040]
Step 8 of 9: histidinol-phosphatase (EC 3.1.3.15). Genes: MAM_02654 (A0A0B2WUS6)
  L-histidinol phosphate + H2O = L-histidinol + phosphate [RHEA:14465]

Pathway: L-histidine biosynthesis (amino-acid biosynthesis) in Metarhizium album ARSEF 1941.
